Protein translocation > plasmodesmata intercellular trafficking
Trochodendron aralioides, MapMan bin assignment (PLAZA 5.0)

Identifier: 23.6
Parent bin: Protein translocation
Child terms with annotated genes: Protein translocation > plasmodesmata intercellular trafficking > regulatory protein (SIEL) (1); Protein translocation > plasmodesmata intercellular trafficking > regulatory protein (MPB2C) (2)

Protein translocation > plasmodesmata intercellular trafficking > regulatory protein (SIEL) (1):
TAR623G1020

Protein translocation > plasmodesmata intercellular trafficking > regulatory protein (MPB2C) (2):
- TAR629G1609
- TAR371G0033
